Pathway: Oxidative phosphorylation - Kosakonia pseudosacchari
KEGG pathway kpse00190
Organism: Kosakonia pseudosacchari (Prokaryotes > Bacteria > Enterobacteria > Kosakonia)
Derived from the reference map by orthology, which does not show that the pathway is active here.
Class: Metabolism > Energy metabolism

[Reactions]
- Succinate + Quinone => Fumarate + Hydroquinone. Quinone + Succinate <=> Hydroquinone + Fumarate (R02164, EC 1.3.5.1). Catalysed by succinate dehydrogenase flavoprotein subunit: sdhA (IP581_06710); succinate dehydrogenase iron-sulfur subunit: IP581_06715; succinate dehydrogenase cytochrome b subunit: sdhC (IP581_06700); succinate dehydrogenase membrane anchor subunit: sdhD (IP581_06705); succinate dehydrogenase flavoprotein subunit: frdA (IP581_02055); succinate dehydrogenase iron-sulfur subunit: IP581_02050; succinate dehydrogenase subunit C: frdC (IP581_02045); succinate dehydrogenase subunit D: frdD (IP581_02040).
- Ubiquinone + NADH + H+ => Ubiquinol + NAD+. Ubiquinone + NADH + H+ + 4 H+ <=> Ubiquinol + NAD+ + 4 H+ (R11945, EC 7.1.1.2). Catalysed by NADH-quinone oxidoreductase subunit A: nuoA (IP581_15610); NADH-quinone oxidoreductase subunit B: nuoB (IP581_15605); NADH-quinone oxidoreductase subunit E: nuoE (IP581_15595); NADH-quinone oxidoreductase subunit F: nuoF (IP581_15590); NADH-quinone oxidoreductase subunit G: nuoG (IP581_15585); NADH-quinone oxidoreductase subunit H: nuoH (IP581_15580); NADH-quinone oxidoreductase subunit I: nuoI (IP581_15575); NADH-quinone oxidoreductase subunit J: nuoJ (IP581_15570); NADH-quinone oxidoreductase subunit K: nuoK (IP581_15565); NADH-quinone oxidoreductase subunit L: nuoL (IP581_15560); NADH-quinone oxidoreductase subunit M: nuoM (IP581_15555); NADH-quinone oxidoreductase subunit N: nuoN (IP581_15550); NADH-quinone oxidoreductase subunit C/D: nuoC (IP581_15600).

[Other genes on the map]
- cydX (IP581_06760): cytochrome bd-I oxidase subunit CydX [K00424; EC 7.1.1.7]
- cydA (IP581_06750): cytochrome ubiquinol oxidase subunit I [K00425; EC 7.1.1.7]
- IP581_11595: cytochrome ubiquinol oxidase subunit I [K00425; EC 7.1.1.7]
- IP581_12875: cytochrome ubiquinol oxidase subunit I [K00425; EC 7.1.1.7]
- cydB (IP581_06755): cytochrome d ubiquinol oxidase subunit II [K00426; EC 7.1.1.7]
- cydB (IP581_11600): cytochrome d ubiquinol oxidase subunit II [K00426; EC 7.1.1.7]
- IP581_12870: cytochrome d ubiquinol oxidase subunit II [K00426; EC 7.1.1.7]
- ppk1 (IP581_16550): polyphosphate kinase 1 [K00937; EC 2.7.4.1]
- ppa (IP581_02365): inorganic diphosphatase [K01507; EC 3.6.1.1]
- IP581_11285: inorganic diphosphatase [K01507; EC 3.6.1.1]
- atpB (IP581_23300): F-type H+-transporting ATPase subunit a [K02108]
- atpF (IP581_23290): F-type H+-transporting ATPase subunit b [K02109]
- atpE (IP581_23295): F-type H+-transporting ATPase subunit c [K02110]
- atpA (IP581_23280): F0F1 ATP synthase subunit alpha [K02111; EC 7.1.2.2, 7.2.2.1]
- atpD (IP581_23270): F0F1 ATP synthase subunit beta [K02112; EC 7.1.2.2, 7.2.2.1]
- atpH (IP581_23285): F-type H+-transporting ATPase subunit delta [K02113]
- atpC (IP581_23265): F-type H+-transporting ATPase subunit epsilon [K02114]
- atpG (IP581_23275): F-type H+-transporting ATPase subunit gamma [K02115]
- cyoE (IP581_05100): protoheme IX farnesyltransferase [K02257; EC 2.5.1.141]
- cyoA (IP581_05120): cytochrome o ubiquinol oxidase subunit II [K02297; EC 7.1.1.3]
- cyoB (IP581_05115): cytochrome o ubiquinol oxidase subunit I [K02298; EC 7.1.1.3]
- IP581_09030: NAD(P)\/FAD-dependent oxidoreductase [K03885; EC 1.6.5.9]

[Modules complete in this genome]
- Fumarate reductase, prokaryotes (M00150)
- Cytochrome bd ubiquinol oxidase (M00153)
- NADH:quinone oxidoreductase, prokaryotes (M00144)
- Succinate dehydrogenase, prokaryotes (M00149)
- F-type ATPase, prokaryotes and chloroplasts (M00157)
